MACC1
Organism: Homo sapiens
Evidence: text mining, prediction, high-throughput screens or automatic expansion of pathway diagrams; not curated as such by hand
Identifier: Q6ZN28
Protein name: Metastasis-associated in colon cancer protein 1

Text-mined or predicted regulation:
- FOSB+JUN complex induces transcription of MACC1 [ExTRI; PMID 23800415]
- FOSB+JUNB complex induces transcription of MACC1 [ExTRI; PMID 23800415]
- FOSB+JUND complex induces transcription of MACC1 [ExTRI; PMID 23800415]
- FOSL1+JUN complex induces transcription of MACC1 [ExTRI; PMID 23800415]
- FOSL1+JUNB complex induces transcription of MACC1 [ExTRI; PMID 23800415]
- FOSL1+JUND complex induces transcription of MACC1 [ExTRI; PMID 23800415]
- FOSL2+JUN complex induces transcription of MACC1 [ExTRI; PMID 23800415]
- FOSL2+JUNB complex induces transcription of MACC1 [ExTRI; PMID 23800415]
- FOSL2+JUND complex induces transcription of MACC1 [ExTRI; PMID 23800415]
- FOS+JUN complex induces transcription of MACC1 [ExTRI; PMID 23800415]
- FOS+JUNB complex induces transcription of MACC1 [ExTRI; PMID 23800415]
- FOS+JUND complex induces transcription of MACC1 [ExTRI; PMID 23800415]
- JUN complex induces transcription of MACC1 [ExTRI; PMID 23800415]
- JUNB complex induces transcription of MACC1 [ExTRI; PMID 23800415]
- JUNB+JUND complex induces transcription of MACC1 [ExTRI; PMID 23800415]
- JUND complex induces transcription of MACC1 [ExTRI; PMID 23800415]
- JUN+JUNB complex induces transcription of MACC1 [ExTRI; PMID 23800415]
- JUN+JUND complex induces transcription of MACC1 [ExTRI; PMID 23800415]
- SP1 (Transcription factor Sp1) induces transcription of MACC1 [ExTRI; PMID 23800415]
- SRY (Sex-determining region Y protein) induces transcription of MACC1 [ExTRI; PMID 24407731]
- Transcription factors without a cited paper, each regulates transcription of MACC1: CEBPA, CTCF, ESR1, FOS, FOXA1, GATA3, HNF4A, MITF, STAT1, TFAP2C, VDR [PAZAR, DoRothEA confidence D]; GATA2, TAL1 [ENCODE-proximal, PAZAR, DoRothEA confidence D]; IRF4, JUN, SIX5 [ENCODE-proximal]; SPIB, ZNF766 [ReMap, DoRothEA confidence D]